Organism: Digitaria exilis
Source: MapMan bin assignment (PLAZA 5.0)

Genes assigned to this bin (6):
Dexi1A01G0000970, Dexi1B01G0000900, Dexi2A01G0032780, Dexi2A01G0032790, Dexi2B01G0031550, Dexi2B01G0031560

MapMan bin: Cell cycle organisation > mitosis and meiosis > meiotic recombination > meiotic crossover > class II interference-insensitive crossover pathway > MUS81-independent pathway > crosslink repair helicase (HRQ1)
Identifier: 13.3.5.5.2.2.3
Parent bin: Cell cycle organisation > mitosis and meiosis > meiotic recombination > meiotic crossover > class II interference-insensitive crossover pathway > MUS81-independent pathway
